One subsystem of Path2Models BMID000000140930, a genome-scale metabolic model of Volvox carteri f. nagariensis: 5 reactions and 11 genes.
The model assigns no subsystems; reactions are grouped by the KEGG pathway of their KEGG reaction, so a group may be only a fragment of its pathway. Arrows are two-way because the pipeline did not curate directions.

1. L-glutamate:NAD+ oxidoreductase (deaminating), EC 1.4.1.2, 1.4.1.3, 1.4.1.4
   H2O + NAD(+) + L-glutamate <-> H(+) + NADH(2-) + NH4(+) + 2-oxoglutarate  (intracellular)
   Genes: VOLCADRAFT_63307 or VOLCADRAFT_108038 or ast3

2. L-Alanine:NAD+ oxidoreductase (deaminating), EC 1.4.1.1
   H2O + L-alanine zwitterion + NAD(+) <-> H(+) + NADH(2-) + NH4(+) + pyruvate  (intracellular)
   Genes: VOLCADRAFT_120326 or VOLCADRAFT_73258 or VOLCADRAFT_74092 or VOLCADRAFT_75980 or VOLCADRAFT_79310

3. L-Cysteine:oxygen oxidoreductase, EC 1.13.11.20
   H(+) + 3-sulfino-L-alanine <-> dioxygen + L-cysteine zwitterion  (intracellular)
   Genes: VOLCADRAFT_103087

4. Cysteamine:oxygen oxidoreductase, EC 1.13.11.19
   H(+) + hypotaurine zwitterion <-> cysteaminium + dioxygen  (intracellular)
   Genes: VOLCADRAFT_86577

5. (5-L-glutamyl)-peptide:taurine 5-glutamyltransferase, EC 2.3.2.2
   taurine + (5-L-Glutamyl)-peptide <-> a peptide + 5-Glutamyl-taurine  (intracellular)
   Genes: VOLCADRAFT_30482

Genes: VOLCADRAFT_63307, VOLCADRAFT_108038, ast3, VOLCADRAFT_103087, VOLCADRAFT_86577, VOLCADRAFT_30482, VOLCADRAFT_120326, VOLCADRAFT_73258, VOLCADRAFT_74092, VOLCADRAFT_75980, VOLCADRAFT_79310

Subsystem: Taurine and hypotaurine metabolism